One subsystem of EMBL GEMs Flavobacterium johnsoniae UW101 UW101 ATCC 17061, a genome-scale metabolic model of Flavobacterium johnsoniae UW101 UW101 ATCC 17061: 3 reactions and 2 genes.
The model file names no subsystems; reactions are grouped by the subsystem or pathway that their identifiers have in BiGG, VMH, KEGG or MetaCyc, so a group may be only a fragment of its pathway.

- L-2-Amino-3-oxobutanoate + CoA → Acetyl-CoA + Glycine in the cytosol. Glycine C acetyltransferase  irreversible (EC 2.3.1.37), encoded by kbl [WP_012022787_1].
- L-Allo-threonine → Acetaldehyde + Glycine in the cytosol. L-allo-Threonine Aldolase (EC 4.1.2.5), encoded by glyA [WP_012025393_1].
- L-Threonine → Acetaldehyde + Glycine in the cytosol. Threonine aldolase (EC 4.1.2.5), encoded by glyA [WP_012025393_1].

Subsystem: Glycine, serine, alanine, and threonine metabolism